Na+-translocating NADH dehydrogenase in Pukyongia salina RR4-38

Genome GCF_002966125.1 (Bacteroidota); 6 of 7 orthologous groups present.

- NqrA, Na+-transporting NADH:ubiquinone oxidoreductase, subunit NqrA (COG1726; EC 7.2.1.1): C5O00_RS08795 (WP_105216506.1, 449 aa)
  a ubiquinone + n Na(+)(in) + NADH + H(+) = a ubiquinol + n Na(+)(out) + NAD(+)
- NqrB, Na+-transporting NADH:ubiquinone oxidoreductase, subunit NqrB (COG1805; EC 7.2.1.1): C5O00_RS08800 (WP_105216507.1, 402 aa)
  a ubiquinone + n Na(+)(in) + NADH + H(+) = a ubiquinol + n Na(+)(out) + NAD(+)
- NqrC, Na+-transporting NADH:ubiquinone oxidoreductase, subunit NqrC (COG2869; EC 7.2.1.1): C5O00_RS08805 (WP_105216508.1, 248 aa)
  a ubiquinone + n Na(+)(in) + NADH + H(+) = a ubiquinol + n Na(+)(out) + NAD(+)
- NqrD, Na+-transporting NADH:ubiquinone oxidoreductase, subunit NqrD (COG1347; EC 7.2.1.1): C5O00_RS08810 (WP_105216509.1, 215 aa)
  a ubiquinone + n Na(+)(in) + NADH + H(+) = a ubiquinol + n Na(+)(out) + NAD(+)
- NqrE, Na+-transporting NADH:ubiquinone oxidoreductase, subunit NqrE (COG2209; EC 7.2.1.1): C5O00_RS08815 (WP_105216510.1, 245 aa)
  a ubiquinone + n Na(+)(in) + NADH + H(+) = a ubiquinol + n Na(+)(out) + NAD(+)
- NqrF, Na+-transporting NADH:ubiquinone oxidoreductase, subunit NqrF (COG2871; EC 7.2.1.1): C5O00_RS08820 (WP_105216511.1, 434 aa)
  a ubiquinone + n Na(+)(in) + NADH + H(+) = a ubiquinol + n Na(+)(out) + NAD(+)
Not found in this genome: NqrM (COG2991)
